L-threonine biosynthesis in Nitrosomonas stercoris

Class: Amino-acid biosynthesis. Proteins placed by automatic annotation (unreviewed entries).

Sub-pathway: L-threonine from L-aspartate
Step 1 of 5: aspartate kinase (EC 2.7.2.4). Genes: Nstercoris_02018 (A0A4Y1YNJ7)
  L-aspartate + ATP = 4-phospho-L-aspartate + ADP [RHEA:23776]
Step 2 of 5: aspartate-semialdehyde dehydrogenase (EC 1.2.1.11). Genes: asd (Nstercoris_01437, A0A4Y1YSB2)
  L-aspartate 4-semialdehyde + phosphate + NADP(+) = 4-phospho-L-aspartate + NADPH + H(+) [RHEA:24284]
Step 4 of 5: homoserine kinase (EC 2.7.1.39). Genes: thrB (Nstercoris_01709, A0A4Y1YR84)
  L-homoserine + ATP = O-phospho-L-homoserine + ADP + H(+) [RHEA:13985]

Not placed at a step:
Other members. Genes: Nstercoris_02242 (A0A4Y1YS45)
